L-valine degradation in Rothia nasimurium

Class: Amino-acid degradation. Proteins placed by automatic annotation (unreviewed entries).

Member: 3-hydroxyisobutyrate dehydrogenase (EC 1.1.1.31). Genes: A7979_03255 (A0A1Y1RQD7)
  3-hydroxy-2-methylpropanoate + NAD(+) = 2-methyl-3-oxopropanoate + NADH + H(+) [RHEA:17681]
